HK2: predicted functional interactions
Reactome functional interaction network. Organism: Homo sapiens.

HK2 has a predicted functional interaction (classifier score) with ENO1 (0.90), GCK (0.97), HK1 (0.99), HK3 (0.98), HKDC1 (0.92), HYOU1 (0.88), PDLIM1 (0.88).